Pathway: Benzoate degradation - Sporosarcina pasteurii
KEGG pathway spae00362
Organism: Sporosarcina pasteurii (Prokaryotes > Bacteria > Bacilli > Sporosarcina)
Genes are placed on KEGG's reference pathway by orthology. The organism may not use every step.
Only part of this genome's gene assignments is listed here.
Class: Metabolism > Xenobiotics biodegradation and metabolism

Reactions:
Catechol => 2-Hydroxymuconate semialdehyde. Catechol + Oxygen <=> 2-Hydroxymuconate semialdehyde (R00816, EC 1.13.11.2). Catalysed by catechol 2,3-dioxygenase: E2C16_04475; catechol 2,3-dioxygenase: E2C16_12445.
2-Hydroxy-2,4-pentadienoate => 4-Hydroxy-2-oxopentanoate. 2-Hydroxy-2,4-pentadienoate + H2O <=> 4-Hydroxy-2-oxopentanoate (R02601, EC 4.2.1.80). Catalysed by 2-keto-4-pentenoate hydratase: E2C16_00160, E2C16_04450, E2C16_12290.
4-Hydroxy-2-oxopentanoate => Acetaldehyde + Pyruvate. Acetaldehyde + Pyruvate <=> 4-Hydroxy-2-oxopentanoate (R00750, EC 4.1.3.39). Catalysed by 4-hydroxy 2-oxovalerate aldolase: dmpG (E2C16_04460), dmpG (E2C16_12280).
Acetaldehyde <=> Acetyl-CoA. Acetaldehyde + CoA + NAD+ <=> Acetyl-CoA + NADH + H+ (R00228, EC 1.2.1.10). Catalysed by acetaldehyde dehydrogenase: E2C16_04455, E2C16_12285.
2-Hydroxymuconate semialdehyde => 2-Hydroxymuconate. 2-Hydroxymuconate semialdehyde + NAD+ + H2O <=> 2-Hydroxymuconate + NADH + H+ (R02762, EC 1.2.1.85). Catalysed by aminomuconate-semialdehyde/2-hydroxymuconate-6-semialdehyde dehydrogenase: E2C16_04445, E2C16_12265.
2-Hydroxymuconate <=> gamma-Oxalocrotonate (R03966, EC 5.3.2.6). Catalysed by 4-oxalocrotonate tautomerase: E2C16_04470, E2C16_06890, E2C16_11770, E2C16_12270.
gamma-Oxalocrotonate => 2-Hydroxy-2,4-pentadienoate. gamma-Oxalocrotonate <=> 2-Hydroxy-2,4-pentadienoate + CO2 (R02602, EC 4.1.1.77). Catalysed by 2-oxo-3-hexenedioate decarboxylase: E2C16_04465, E2C16_12275.
3-Oxoadipyl-CoA => Succinyl-CoA + Acetyl-CoA. Succinyl-CoA + Acetyl-CoA <=> CoA + 3-Oxoadipyl-CoA (R00829, EC 2.3.1.16). Catalysed by acetyl-CoA acyltransferase: E2C16_01165, E2C16_02340.
2-Carboxy-2,5-dihydro-5-oxofuran-2-acetate <=> 2-Oxo-2,3-dihydrofuran-5-acetate. 2-Carboxy-2,5-dihydro-5-oxofuran-2-acetate <=> 2-Oxo-2,3-dihydrofuran-5-acetate + CO2 (R03470, EC 4.1.1.44). Catalysed by 4-carboxymuconolactone decarboxylase: E2C16_04345.
Parapyruvate => Pyruvate. Parapyruvate <=> 2 Pyruvate (R00008, EC 4.1.3.17). Catalysed by 4-hydroxy-4-methyl-2-oxoglutarate aldolase: E2C16_12615.
3-Hydroxypimeloyl-CoA => 3-Oxopimeloyl-CoA. 3-Hydroxypimeloyl-CoA + NAD+ <=> 3-Oxopimeloyl-CoA + NADH + H+ (R05305, EC 1.1.1.35). Catalysed by 3-hydroxyacyl-CoA dehydrogenase: E2C16_01160.
3-Oxopimeloyl-CoA => Glutaryl-CoA. 3-Oxopimeloyl-CoA + CoA <=> Glutaryl-CoA + Acetyl-CoA (R05586, EC 2.3.1.16). Catalysed by acetyl-CoA acyltransferase: E2C16_01165, E2C16_02340.
Crotonoyl-CoA => (S)-3-Hydroxybutanoyl-CoA. (S)-3-Hydroxybutanoyl-CoA <=> Crotonoyl-CoA + H2O (R03026, EC 4.2.1.17). Catalysed by enoyl-CoA hydratase: E2C16_03090.
(S)-3-Hydroxybutanoyl-CoA => Acetoacetyl-CoA. (S)-3-Hydroxybutanoyl-CoA + NADP+ <=> Acetoacetyl-CoA + NADPH + H+ (R01976, EC 1.1.1.157). Catalysed by 3-hydroxybutyryl-CoA dehydrogenase: E2C16_04415, E2C16_11670.
Acetoacetyl-CoA => Acetyl-CoA. 2 Acetyl-CoA <=> CoA + Acetoacetyl-CoA (R00238, EC 2.3.1.16, 2.3.1.9). Catalysed by acetyl-CoA C-acetyltransferase: E2C16_03555, E2C16_03570, E2C16_08165, E2C16_11675, E2C16_15555; acetyl-CoA acyltransferase: E2C16_01165, E2C16_02340.
Glutaryl-CoA => Glutaconyl-1-CoA. Glutaryl-CoA + Acceptor <=> Glutaconyl-1-CoA + Reduced acceptor (R05579, EC 1.3.99.32). Catalysed by glutaryl-CoA dehydrogenase (non-decarboxylating): E2C16_04195.
4-Carboxy-4-hydroxy-2-oxoadipate <=> Oxaloacetate + Pyruvate (R00350, EC 4.1.3.17). Catalysed by 4-hydroxy-4-methyl-2-oxoglutarate aldolase: E2C16_12615.
3-Sulfocatechol => 2-Hydroxymuconate. 3-Sulfocatechol + Oxygen + H2O <=> 2-Hydroxymuconate + Sulfite (R07795, EC 1.13.11.2). Catalysed by catechol 2,3-dioxygenase: E2C16_04475; catechol 2,3-dioxygenase: E2C16_12445.

Modules complete in this genome:
Catechol meta-cleavage, catechol => acetyl-CoA / 4-methylcatechol => propanoyl-CoA (M00569)
